Pectin degradation in Moniliophthora roreri MCA 2997

Class: Glycan metabolism. Proteins placed by automatic annotation (unreviewed entries).

Sub-pathway: 2-dehydro-3-deoxy-D-gluconate from pectin
Step 1 of 5: pectinesterase (EC 3.1.1.11). Genes: Moror_2962 (V2W1R9), Moror_8547 (V2W6M2), Moror_4877 (V2WPI1), Moror_4875 (V2WTE7), Moror_15931 (V2X0X3), Moror_8548 (V2XSQ2)
  [(1->4)-alpha-D-galacturonosyl methyl ester](n) + n H2O = [(1->4)-alpha-D-galacturonosyl](n) + n methanol + n H(+) [RHEA:22380]

Not placed at a step:
Other members. Genes: Moror_4474 (V2XFD7), Moror_12561 (V2YVI8)
